Pathway: Styrene degradation - Alcaligenes parafaecalis HL2
KEGG pathway apar00643
Organism: Alcaligenes parafaecalis HL2 (Prokaryotes > Bacteria > Betaproteobacteria > Burkholderiales)
Derived from the reference map by orthology, which does not show that the pathway is active here.
Only part of this genome's gene assignments is listed here.
Class: Metabolism > Xenobiotics biodegradation and metabolism

Reactions:
- 4-Maleylacetoacetate <=> 4-Fumarylacetoacetate (R03181, EC 5.2.1.2). Catalysed by maleylacetoacetate isomerase: maiA (AB1Z35_06430).
